Protein homeostasis > autophagy > phagophore expansion > ATG12-ATG5-ATG16 conjugation system > regulatory factor (ATG5)
Triticum dicoccoides, MapMan bin assignment (PLAZA 5.0)

Identifier: 19.3.3.3.2
Parent bin: Protein homeostasis > autophagy > phagophore expansion > ATG12-ATG5-ATG16 conjugation system

Genes assigned to this bin (2):
- TRIDC6AG006120
- TRIDC6BG008620
